A KEGG organism pathway
Organism: Brenneria izadpanahii (Prokaryotes > Bacteria > Enterobacteria > Brenneria)
Projected from a reference pathway through KEGG orthologs, so not all of it need apply to this organism.

Reaction sequence 1 (genes listed for only part of it):
(1) Tetrahydrofolate <=> 5,10-Methylenetetrahydrofolate. 5,10-Methylenetetrahydrofolate + Glycine + H2O <=> Tetrahydrofolate + L-Serine (R00945, EC 2.1.2.1). Catalysed by glycine hydroxymethyltransferase: HC231_15800, HC231_05920, HC231_06890.
(2) 5,10-Methylenetetrahydrofolate <=> 5,10-Methenyltetrahydrofolate. 5,10-Methylenetetrahydrofolate + NADP+ <=> 5,10-Methenyltetrahydrofolate + NADPH (R01220, EC 1.5.1.5). Catalysed by methylenetetrahydrofolate dehydrogenase (NADP+) / methenyltetrahydrofolate cyclohydrolase: folD (HC231_06760).
(3) 5,10-Methenyltetrahydrofolate <=> 10-Formyltetrahydrofolate. 5,10-Methenyltetrahydrofolate + H2O <=> 10-Formyltetrahydrofolate + H+ (R01655, EC 3.5.4.9). Catalysed by methylenetetrahydrofolate dehydrogenase (NADP+) / methenyltetrahydrofolate cyclohydrolase: folD.
(4) 10-Formyltetrahydrofolate <=> Tetrahydrofolate. Reaction R00943. No gene is listed for this step.

Further reactions:
* 5-Methyltetrahydrofolate <=> Tetrahydrofolate. 5-Methyltetrahydrofolate + L-Homocysteine <=> Tetrahydrofolate + L-Methionine (R00946, EC 2.1.1.13). Catalysed by 5-methyltetrahydrofolate--homocysteine methyltransferase: metH (HC231_02450).
* Tetrahydrofolate <=> 5,10-Methylenetetrahydrofolate. [Protein]-S8-aminomethyldihydrolipoyllysine + Tetrahydrofolate <=> Dihydrolipoylprotein + 5,10-Methylenetetrahydrofolate + Ammonia (R04125, EC 2.1.2.10). Catalysed by glycine cleavage system T protein (aminomethyltransferase): gcvT (HC231_19985).
* 5,10-Methylenetetrahydrofolate <=> Dihydrofolate. dUMP + 5,10-Methylenetetrahydrofolate <=> Dihydrofolate + dTMP (R02101, EC 2.1.1.45). Catalysed by thymidylate synthase: thyA (HC231_18080).
* Dihydrofolate <=> Tetrahydrofolate. Tetrahydrofolate + NAD+ <=> Dihydrofolate + NADH + H+ (R00936, EC 1.5.1.3). Catalysed by dihydrofolate reductase: folA (HC231_03320).
* Dihydrofolate <=> Tetrahydrofolate. Tetrahydrofolate + NADP+ <=> Dihydrofolate + NADPH + H+ (R00939, EC 1.5.1.3). Catalysed by dihydrofolate reductase: folA.
* 5,10-Methylenetetrahydrofolate => 5-Methyltetrahydrofolate. 5-Methyltetrahydrofolate + NAD+ <=> 5,10-Methylenetetrahydrofolate + NADH + H+ (R07168, EC 1.5.1.54). Catalysed by methylenetetrahydrofolate reductase (NADH): metF (HC231_22525).
* 5,10-Methenyltetrahydrofolate => Folinic acid. Folinic acid <=> 5,10-Methenyltetrahydrofolate + H2O (R02300, EC 2.1.2.10). Catalysed by glycine cleavage system T protein (aminomethyltransferase): gcvT.
* Folinic acid => 5,10-Methenyltetrahydrofolate. ATP + Folinic acid + H+ <=> ADP + Orthophosphate + 5,10-Methenyltetrahydrofolate (R02301, EC 6.3.3.2). Catalysed by 5-formyltetrahydrofolate cyclo-ligase: HC231_21095.
* 5,10-Methenyltetrahydrofolate => Tetrahydrofolate. 5'-Phosphoribosylglycinamide + 5,10-Methenyltetrahydrofolate + H2O <=> 5'-Phosphoribosyl-N-formylglycinamide + Tetrahydrofolate (R04326, EC 2.1.2.2). Catalysed by phosphoribosylglycinamide formyltransferase 1: purN (HC231_16975), HC231_00310.
* 10-Formyltetrahydrofolate => Tetrahydrofolate. 10-Formyltetrahydrofolate + H2O <=> Formate + Tetrahydrofolate (R00944, EC 3.5.1.10). Catalysed by formyltetrahydrofolate deformylase: purU (HC231_10650).
* 10-Formyltetrahydrofolate <=> Tetrahydrofolate. 10-Formyltetrahydrofolate + 5'-Phosphoribosylglycinamide <=> Tetrahydrofolate + 5'-Phosphoribosyl-N-formylglycinamide (R04325, EC 2.1.2.2). Catalysed by phosphoribosylglycinamide formyltransferase 1: purN, HC231_00310.
* 10-Formyltetrahydrofolate <=> Tetrahydrofolate. 10-Formyltetrahydrofolate + 1-(5'-Phosphoribosyl)-5-amino-4-imidazolecarboxamide <=> Tetrahydrofolate + 1-(5'-Phosphoribosyl)-5-formamido-4-imidazolecarboxamide (R04560, EC 2.1.2.3). Catalysed by phosphoribosylaminoimidazolecarboxamide formyltransferase / IMP cyclohydrolase: purH (HC231_22290).
* Folate => Tetrahydrofolate. Tetrahydrofolate + 2 NAD+ <=> Folate + 2 NADH + 2 H+ (R00937, EC 1.5.1.3). Catalysed by dihydrofolate reductase: folA.
* Folate => Tetrahydrofolate. Tetrahydrofolate + 2 NADP+ <=> Folate + 2 NADPH + 2 H+ (R00940, EC 1.5.1.3). Catalysed by dihydrofolate reductase: folA.
* Folate <=> Dihydrofolate. Dihydrofolate + NAD+ <=> Folate + NADH + H+ (R02235, EC 1.5.1.3). Catalysed by dihydrofolate reductase: folA.
* Folate <=> Dihydrofolate. Dihydrofolate + NADP+ <=> Folate + NADPH + H+ (R02236, EC 1.5.1.3). Catalysed by dihydrofolate reductase: folA.

Name of this pathway: One carbon pool by folate - Brenneria izadpanahii
KEGG pathway biz00670
Class: Metabolism > Metabolism of cofactors and vitamins

Modules complete in this genome:
* Tetrahydrofolate biosynthesis, GTP => THF (M00126)
* Cysteine biosynthesis, homocysteine + serine => cysteine (M00338)
* Glycine cleavage system (M00621)
